Organism: Oryza punctata
Source: OpunctataCyc enzyme list, placed on PMN pathways by enzyme name (computationally predicted pathway/genome database)

Reactions in order:
1. NAD+ + ATP => H+ + NADP+ + ADP (EC 2.7.1, 2.7.1.23)
   enzyme: NAD kinase, encoded by OPUNC09G05740, OPUNC01G43300, OPUNC11G05050, OPUNC11G05060, OPUNC11G05280, OPUNC11G08890, OPUNC11G08900, OPUNC05G13070

Genes (8): OPUNC09G05740, OPUNC01G43300, OPUNC11G05050, OPUNC11G05060, OPUNC11G05280, OPUNC11G08890, OPUNC11G08900, OPUNC05G13070

Pathway name: NADP biosynthesis

Identifier: PWY-8148
Pathway class: NAD Metabolism
Linked pathways: NAD+ -> NAD Biosynthesis
Evidence in the reference record: experimental
